# O-Antigen nucleotide sugar biosynthesis - Bathycoccus prasinos
KEGG pathway bpg00541
Organism: Bathycoccus prasinos (Eukaryotes > Plants > Green algae > Mamiellophyceae)
Projected from a reference pathway through KEGG orthologs, so not all of it need apply to this organism.
Class: Metabolism > Glycan biosynthesis and metabolism

## GDP-L-Fuc biosynthesis, GDP-Man => GDP-L-Fuc (module M01016, complete in this genome)
1) GDP-mannose => GDP-4-dehydro-6-deoxy-D-mannose. GDP-mannose <=> GDP-4-dehydro-6-deoxy-D-mannose + H2O (R00888, EC 4.2.1.47). Catalysed by GDPmannose 4,6-dehydratase: Bathy08g01940.
2) GDP-4-dehydro-6-deoxy-D-mannose => GDP-L-fucose. GDP-L-fucose + NADP+ <=> GDP-4-dehydro-6-deoxy-D-mannose + NADPH + H+ (R05692, EC 1.1.1.271). Catalysed by GDP-L-fucose synthase: Bathy07g03150.

## CMP-KDO biosynthesis, ribulose-5P => CMP-KDO (module M00063, partly present)
1) D-Ribulose 5-phosphate <=> D-Arabinose 5-phosphate. D-Arabinose 5-phosphate <=> D-Ribulose 5-phosphate (R01530, EC 5.3.1.13). Catalysed by arabinose-5-phosphate isomerase: Bathy02g02830, Bathy08g02240.
2) D-Arabinose 5-phosphate => 3-Deoxy-D-manno-octulosonate 8-phosphate. 3-Deoxy-D-manno-octulosonate 8-phosphate + Orthophosphate <=> Phosphoenolpyruvate + D-Arabinose 5-phosphate + H2O (R03254, EC 2.5.1.55). Catalysed by 2-dehydro-3-deoxyphosphooctonate aldolase (KDO 8-P synthase): Bathy14g02020.
3) 3-Deoxy-D-manno-octulosonate 8-phosphate => 3-Deoxy-D-manno-octulosonate. Reaction R03350. No gene is listed for this step.
4) 3-Deoxy-D-manno-octulosonate => CMP-3-deoxy-D-manno-octulosonate. CTP + 3-Deoxy-D-manno-octulosonate <=> Diphosphate + CMP-3-deoxy-D-manno-octulosonate (R03351, EC 2.7.7.38). Catalysed by 3-deoxy-manno-octulosonate cytidylyltransferase (CMP-KDO synthetase): Bathy09g02860, Bathy16g00720.

## Further reactions
* UDP-glucose => UDP-glucuronate. UDP-glucose + H2O + 2 NAD+ <=> UDP-glucuronate + 2 NADH + 2 H+ (R00286, EC 1.1.1.22). Catalysed by UDPglucose 6-dehydrogenase: Bathy17g01700.
* N-Acetylneuraminate 9-phosphate => N-Acetylneuraminate. N-Acetylneuraminate 9-phosphate + H2O <=> N-Acetylneuraminate + Orthophosphate (R01805, EC 3.1.3.29). Catalysed by N-acylneuraminate-9-phosphatase: Bathy06g05120.
* UDP-glucose => UDP-4-dehydro-6-deoxy-D-glucose. UDP-glucose <=> UDP-4-dehydro-6-deoxy-D-glucose + H2O (R00293, EC 4.2.1.76). Catalysed by UDP-glucose 4,6-dehydratase: Bathy03g05580, Bathy19g00080.
* Ferricytochrome b5 => Ferrocytochrome b5. NADH + 2 Ferricytochrome b5 <=> NAD+ + 2 Ferrocytochrome b5 + H+ (R00100, EC 1.6.2.2). Catalysed by cytochrome-b5 reductase: Bathy13g01670.
* D-Glucose 1-phosphate <=> UDP-glucose. UTP + D-Glucose 1-phosphate <=> Diphosphate + UDP-glucose (R00289, EC 2.7.7.64, 2.7.7.9). Catalysed by UDP-sugar pyrophosphorylase: Bathy17g01210; UTP---glucose-1-phosphate uridylyltransferase: Bathy02g06180.
* N-Acetyl-alpha-D-glucosamine 1-phosphate => UDP-N-acetyl-alpha-D-glucosamine. UTP + N-Acetyl-alpha-D-glucosamine 1-phosphate <=> Diphosphate + UDP-N-acetyl-alpha-D-glucosamine (R00416, EC 2.7.7.23). Catalysed by UDP-N-acetylglucosamine/UDP-N-acetylgalactosamine diphosphorylase: Bathy13g00110.

## Modules complete in this genome
* GDP-L-Fuc biosynthesis, GDP-Man => GDP-L-Fuc (M01016)
